Organism: Geodermatophilus ruber. Proteins placed by automatic annotation (unreviewed entries).

Sub-pathway: IMP from 5-formamido-1-(5-phospho-D-ribosyl)imidazole-4-carboxamide
Step 1 of 1: IMP cyclohydrolase (EC 3.5.4.10); phosphoribosylaminoimidazolecarboxamide formyltransferase (EC 2.1.2.3). Genes: purH (SAMN04488085_1224, A0A1I4LHV6)
  IMP + H2O = 5-formamido-1-(5-phospho-D-ribosyl)imidazole-4-carboxamide [RHEA:18445]
  (6R)-10-formyltetrahydrofolate + 5-amino-1-(5-phospho-beta-D-ribosyl)imidazole-4-carboxamide = 5-formamido-1-(5-phospho-D-ribosyl)imidazole-4-carboxamide + (6S)-5,6,7,8-tetrahydrofolate [RHEA:22192]

Sub-pathway: N(1)-(5-phospho-D-ribosyl)glycinamide from 5-phospho-alpha-D-ribose 1-diphosphate
Step 1 of 2: amidophosphoribosyltransferase (EC 2.4.2.14). Genes: purF (SAMN04488085_101332, A0A1I3Z3P7)
  5-phospho-beta-D-ribosylamine + L-glutamate + diphosphate = 5-phospho-alpha-D-ribose 1-diphosphate + L-glutamine + H2O [RHEA:14905]
Step 2 of 2: phosphoribosylamine--glycine ligase (EC 6.3.4.13). Genes: purD (SAMN04488085_101344, A0A1I3Z4E6)
  5-phospho-beta-D-ribosylamine + glycine + ATP = N(1)-(5-phospho-beta-D-ribosyl)glycinamide + ADP + phosphate + H(+) [RHEA:17453]

Sub-pathway: N(2)-formyl-N(1)-(5-phospho-D-ribosyl)glycinamide from N(1)-(5-phospho-D-ribosyl)glycinamide (10-formyl THF route)
Step 1 of 1: phosphoribosylglycinamide formyltransferase 1 (EC 2.1.2.2). Genes: purN (SAMN04488085_1223, A0A1I4LI18)
  N(1)-(5-phospho-beta-D-ribosyl)glycinamide + (6R)-10-formyltetrahydrofolate = N(2)-formyl-N(1)-(5-phospho-beta-D-ribosyl)glycinamide + (6S)-5,6,7,8-tetrahydrofolate + H(+) [RHEA:15053]

Sub-pathway: 5-amino-1-(5-phospho-D-ribosyl)imidazole from N(2)-formyl-N(1)-(5-phospho-D-ribosyl)glycinamide
Step 1 of 2: phosphoribosylformylglycinamidine synthase (EC 6.3.5.3). Genes: purS (SAMN04488085_101340, A0A1I3Z4C4), purL (SAMN04488085_101338, A0A1I3Z572)
  N(2)-formyl-N(1)-(5-phospho-beta-D-ribosyl)glycinamide + L-glutamine + ATP + H2O = 2-formamido-N(1)-(5-O-phospho-beta-D-ribosyl)acetamidine + L-glutamate + ADP + phosphate + H(+) [RHEA:17129]
Step 1 of 2: phosphoribosylformylglycinamidine synthase (EC 6.3.5.3); glutaminase (EC 3.5.1.2). Genes: purQ (SAMN04488085_101339, A0A1I3Z5N1)
  N(2)-formyl-N(1)-(5-phospho-beta-D-ribosyl)glycinamide + L-glutamine + ATP + H2O = 2-formamido-N(1)-(5-O-phospho-beta-D-ribosyl)acetamidine + L-glutamate + ADP + phosphate + H(+) [RHEA:17129]
  L-glutamine + H2O = L-glutamate + NH4(+) [RHEA:15889]
Step 2 of 2: phosphoribosylformylglycinamidine cyclo-ligase (EC 6.3.3.1). Genes: purM (SAMN04488085_101331, A0A1I3Z3L4)
  2-formamido-N(1)-(5-O-phospho-beta-D-ribosyl)acetamidine + ATP = 5-amino-1-(5-phospho-beta-D-ribosyl)imidazole + ADP + phosphate + H(+) [RHEA:23032]

Sub-pathway: 5-amino-1-(5-phospho-D-ribosyl)imidazole-4-carboxylate from 5-amino-1-(5-phospho-D-ribosyl)imidazole (N5-CAIR route)
Step 1 of 2: 5-(carboxyamino)imidazole ribonucleotide synthase (EC 6.3.4.18). Genes: purK (SAMN04488085_12020, A0A1I4L5N3)
  5-amino-1-(5-phospho-beta-D-ribosyl)imidazole + hydrogencarbonate + ATP = 5-carboxyamino-1-(5-phospho-D-ribosyl)imidazole + ADP + phosphate + 2 H(+) [RHEA:19317]
Step 2 of 2: 5-(carboxyamino)imidazole ribonucleotide mutase (EC 5.4.99.18). Genes: purE (SAMN04488085_12021, A0A1I4L571)
  5-carboxyamino-1-(5-phospho-D-ribosyl)imidazole + H(+) = 5-amino-1-(5-phospho-D-ribosyl)imidazole-4-carboxylate [RHEA:13193]

Sub-pathway: 5-amino-1-(5-phospho-D-ribosyl)imidazole-4-carboxamide from 5-amino-1-(5-phospho-D-ribosyl)imidazole-4-carboxylate
Step 1 of 2: phosphoribosylaminoimidazolesuccinocarboxamide synthase (EC 6.3.2.6). Genes: purC (SAMN04488085_101341, A0A1I3Z473)
  5-amino-1-(5-phospho-D-ribosyl)imidazole-4-carboxylate + L-aspartate + ATP = (2S)-2-[5-amino-1-(5-phospho-beta-D-ribosyl)imidazole-4-carboxamido]succinate + ADP + phosphate + 2 H(+) [RHEA:22628]
Step 2 of 2: adenylosuccinate lyase (EC 4.3.2.2). Genes: SAMN04488085_101342 (A0A1I3Z4E0)
  N(6)-(1,2-dicarboxyethyl)-AMP = fumarate + AMP [RHEA:16853]
  (2S)-2-[5-amino-1-(5-phospho-beta-D-ribosyl)imidazole-4-carboxamido]succinate = 5-amino-1-(5-phospho-beta-D-ribosyl)imidazole-4-carboxamide + fumarate [RHEA:23920]

Sub-pathway: formate from 10-formyl-5,6,7,8-tetrahydrofolate
Step 1 of 1: formyltetrahydrofolate deformylase (EC 3.5.1.10). Genes: purU (SAMN04488085_10664, A0A1I4EJU1)
  (6R)-10-formyltetrahydrofolate + H2O = (6S)-5,6,7,8-tetrahydrofolate + formate + H(+) [RHEA:19833]

Pathway: IMP biosynthesis via de novo pathway (purine metabolism) in Geodermatophilus ruber.
